Chromatin organisation > DNA methylation > RNA-independent DNA methylation > chromatin remodeling factor (DDM1)
Trifolium pratense, MapMan bin assignment (PLAZA 5.0)

Identifier: 12.5.2.1
Parent bin: Chromatin organisation > DNA methylation > RNA-independent DNA methylation

Genes assigned to this bin (1):
- TPR.G38052
